Organism: Aphanomyces stellatus. Proteins placed by automatic annotation (unreviewed entries).

Member: molybdopterin molybdotransferase (EC 2.10.1.1); molybdopterin adenylyltransferase (EC 2.7.7.75). Genes: Aste57867_16440 (ASTE57867_16440, A0A485L7C6)
  adenylyl-molybdopterin + molybdate = Mo-molybdopterin + AMP + H(+) [RHEA:35047]
  molybdopterin + ATP + H(+) = adenylyl-molybdopterin + diphosphate [RHEA:31331]
Member: GTP 3',8-cyclase (EC 4.1.99.22). Genes: Aste57867_14173 (ASTE57867_14173, A0A485L287)
  GTP + AH2 + S-adenosyl-L-methionine = (8S)-3',8-cyclo-7,8-dihydroguanosine 5'-triphosphate + 5'-deoxyadenosine + L-methionine + A + H(+) [RHEA:49576]
Member: cyclic pyranopterin monophosphate synthase (EC 4.6.1.17). Genes: Aste57867_12899 (ASTE57867_12899, A0A485KXG5)
  (8S)-3',8-cyclo-7,8-dihydroguanosine 5'-triphosphate = cyclic pyranopterin phosphate + diphosphate [RHEA:49580]

Pathway: molybdopterin biosynthesis (cofactor biosynthesis) in Aphanomyces stellatus.
